Pathway: Cationic antimicrobial peptide (CAMP) resistance - Gordonia mangrovi
KEGG pathway gmg01503
Organism: Gordonia mangrovi (Prokaryotes > Bacteria > Actinomycetota > Gordonia)
The steps and any description are KEGG's general ones. This genome's genes are matched to them by orthology.
Class: Human Diseases > Drug resistance: antimicrobial

Cationic antimicrobial peptides (CAMPs) play an important role in host defense against microbial infection and are key components of the innate immune response. These are found among all classes of life ranging from prokaryotes to humans. In addition to the natural peptides, thousands of synthetic variants have been produced. CAMPs weaken the integrity of the bacterial inner and outer membranes and subsequently kill bacterial cells. On the other hand, bacteria have developed a number of mechanisms against CAMPs. These resistance mechanisms include decreased affinity to CAMPs by substitution of anionic cell surface constituents with cationic molecules; biosynthesis and crosslinking of cell envelope components; external trapping mechanisms that bind or neutralize the CAMPs by direct secretion of proteins, or the release of CAMPs binding molecules from the host cell surface; membrane efflux pumps; and production of peptidases.

Genes
NWF22_01965: N-acetylmuramoyl-L-alanine amidase [K01448; EC 3.5.1.28]
NWF22_10105: N-acetylmuramoyl-L-alanine amidase [K01448; EC 3.5.1.28]
NWF22_19420: trypsin-like peptidase domain-containing protein [K04771; EC 3.4.21.107]
NWF22_09975: peptidylprolyl isomerase [K03767; EC 5.2.1.8]
